Pathway: Homologous recombination - Neptunomonas concharum
KEGG pathway ncu03440
Organism: Neptunomonas concharum (Prokaryotes > Bacteria > other Gammaproteobacteria > Neptunomonas)
The steps and any description are KEGG's general ones. This genome's genes are matched to them by orthology.
Class: Genetic Information Processing > Replication and repair

Homologous recombination (HR) is essential for the accurate repair of DNA double-strand breaks (DSBs), potentially lethal lesions. HR takes place in the late S-G2 phase of the cell cycle and involves the generation of a single-stranded region of DNA, followed by strand invasion, formation of a Holliday junction, DNA synthesis using the intact strand as a template, branch migration and resolution. It is investigated that RecA/Rad51 family proteins play a central role. The breast cancer susceptibility protein Brca2 and the RecQ helicase BLM (Bloom syndrome mutated) are tumor suppressors that maintain genome integrity, at least in part, through HR.

Genes:
recJ (F0U83_02415): single-stranded-DNA-specific exonuclease RecJ [K07462; EC 3.1.-.-]
ssb (F0U83_15625): single-stranded DNA-binding protein [K03111]
recF (F0U83_00015): DNA replication/repair protein RecF [K03629]
recO (F0U83_13410): DNA repair protein RecO [K03584]
recR (F0U83_05435): recombination protein RecR [K06187]
recA (F0U83_02905): recombinase RecA [K03553]
polA (F0U83_16560): DNA polymerase I [K02335; EC 2.7.7.7]
ruvA (F0U83_09565): Holliday junction branch migration protein RuvA [K03550]
ruvB (F0U83_09560): Holliday junction branch migration DNA helicase RuvB [K03551; EC 5.6.2.4]
ruvC (F0U83_09790): crossover junction endodeoxyribonuclease RuvC [K01159; EC 3.1.21.10]
recG (F0U83_00950): ATP-dependent DNA helicase RecG [K03655; EC 5.6.2.4]
F0U83_16745: transcriptional regulator [K03655; EC 5.6.2.4]
recB (F0U83_11075): exodeoxyribonuclease V subunit beta [K03582; EC 3.1.11.5]
recC (F0U83_11080): exodeoxyribonuclease V subunit gamma [K03583; EC 3.1.11.5]
recD (F0U83_11070): exodeoxyribonuclease V subunit alpha [K03581; EC 3.1.11.5]
dnaE (F0U83_02830): DNA polymerase III subunit alpha [K02337; EC 2.7.7.7]
dnaN (F0U83_00010): DNA polymerase III subunit beta [K02338; EC 2.7.7.7]
F0U83_05425: DNA polymerase III subunit gamma/tau [K02343; EC 2.7.7.7]
F0U83_02560: DNA polymerase III subunit delta [K02340; EC 2.7.7.7]
F0U83_10130: DNA polymerase III subunit delta' [K02341; EC 2.7.7.7]
F0U83_03240: 3'-5' exonuclease [K02342; EC 2.7.7.7]
F0U83_09405: 3'-5' exonuclease [K02342; EC 2.7.7.7]
dnaQ (F0U83_09720): DNA polymerase III subunit epsilon [K02342; EC 2.7.7.7]
F0U83_13795: DNA polymerase III subunit chi [K02339; EC 2.7.7.7]
F0U83_01720: primosomal protein N' [K04066; EC 5.6.2.4]
